L-histidine biosynthesis in Rhodopirellula islandica

Class: Amino-acid biosynthesis. Proteins placed by automatic annotation (unreviewed entries).

Sub-pathway: L-histidine from 5-phospho-alpha-D-ribose 1-diphosphate
Step 1 of 9: ATP phosphoribosyltransferase (EC 2.4.2.17). Genes: hisG (RISK_006301, A0A0J1B599)
  1-(5-phospho-beta-D-ribosyl)-ATP + diphosphate = 5-phospho-alpha-D-ribose 1-diphosphate + ATP [RHEA:18473]
Step 2 of 9: phosphoribosyl-ATP diphosphatase (EC 3.6.1.31). Genes: hisE (RISK_006302, A0A0J1B4K3)
  1-(5-phospho-beta-D-ribosyl)-ATP + H2O = 1-(5-phospho-beta-D-ribosyl)-5'-AMP + diphosphate + H(+) [RHEA:22828]
Step 3 of 9: phosphoribosyl-AMP cyclohydrolase (EC 3.5.4.19); phosphoribosyl-ATP diphosphatase (EC 3.6.1.31). Genes: hisI (RISK_001317, A0A0J1BJ60)
  1-(5-phospho-beta-D-ribosyl)-5'-AMP + H2O = 1-(5-phospho-beta-D-ribosyl)-5-[(5-phospho-beta-D-ribosylamino)methylideneamino]imidazole-4-carboxamide [RHEA:20049]
  1-(5-phospho-beta-D-ribosyl)-ATP + H2O = 1-(5-phospho-beta-D-ribosyl)-5'-AMP + diphosphate + H(+) [RHEA:22828]
Step 4 of 9: 1-(5-phosphoribosyl)-5-[(5-phosphoribosylamino)methylideneamino]imidazole-4-carboxamide isomerase (EC 5.3.1.16). Genes: hisA (RISK_006280, A0A0J1B5K2)
  1-(5-phospho-beta-D-ribosyl)-5-[(5-phospho-beta-D-ribosylamino)methylideneamino]imidazole-4-carboxamide = 5-[(5-phospho-1-deoxy-D-ribulos-1-ylimino)methylamino]-1-(5-phospho-beta-D-ribosyl)imidazole-4-carboxamide [RHEA:15469]
Step 5 of 9: imidazole glycerol-phosphate synthase (EC 4.3.2.10). Genes: hisF (RISK_005447, A0A0J1B7F3)
  5-[(5-phospho-1-deoxy-D-ribulos-1-ylimino)methylamino]-1-(5-phospho-beta-D-ribosyl)imidazole-4-carboxamide + L-glutamine = D-erythro-1-(imidazol-4-yl)glycerol 3-phosphate + 5-amino-1-(5-phospho-beta-D-ribosyl)imidazole-4-carboxamide + L-glutamate + H(+) [RHEA:24793]
Step 5 of 9: imidazole glycerol-phosphate synthase (EC 4.3.2.10); glutaminase (EC 3.5.1.2). Genes: hisH (RISK_000067, A0A0J1BN49)
  5-[(5-phospho-1-deoxy-D-ribulos-1-ylimino)methylamino]-1-(5-phospho-beta-D-ribosyl)imidazole-4-carboxamide + L-glutamine = D-erythro-1-(imidazol-4-yl)glycerol 3-phosphate + 5-amino-1-(5-phospho-beta-D-ribosyl)imidazole-4-carboxamide + L-glutamate + H(+) [RHEA:24793]
  L-glutamine + H2O = L-glutamate + NH4(+) [RHEA:15889]
Step 6 of 9: imidazoleglycerol-phosphate dehydratase (EC 4.2.1.19). Genes: hisB (RISK_003997, A0A0J1BBW1)
  D-erythro-1-(imidazol-4-yl)glycerol 3-phosphate = 3-(imidazol-4-yl)-2-oxopropyl phosphate + H2O [RHEA:11040]
Step 7 of 9: histidinol-phosphate transaminase (EC 2.6.1.9). Genes: hisC (RISK_003996, A0A0J1BBK7)
  L-histidinol phosphate + 2-oxoglutarate = 3-(imidazol-4-yl)-2-oxopropyl phosphate + L-glutamate [RHEA:23744]
Step 9 of 9: histidinol dehydrogenase (EC 1.1.1.23). Genes: hisD (RISK_004825, A0A0J1EBX2)
  L-histidinol + 2 NAD(+) + H2O = L-histidine + 2 NADH + 3 H(+) [RHEA:20641]
